A KEGG organism pathway
Organism: Oncorhynchus nerka (sockeye salmon) (Eukaryotes > Animals > Fishes > other Teleostei) (part 2 of 2)
Derived from the reference map by orthology, which does not show that the pathway is active here.

[Genes]
115129434: mitogen-activated protein kinase kinase kinase kinase 4-like isoform X1 [K04407; EC 2.7.11.1]
115129874: mitogen-activated protein kinase kinase kinase kinase 4-like [K04407; EC 2.7.11.1]
115130482: LOW QUALITY PROTEIN: mitogen-activated protein kinase kinase kinase kinase 4-like [K04407; EC 2.7.11.1]
115132586: LOW QUALITY PROTEIN: mitogen-activated protein kinase kinase kinase kinase 4-like [K04407; EC 2.7.11.1]
115137783: serine/threonine-protein kinase PAK 1-like [K04409; EC 2.7.11.1]
pak1 (115141749): serine/threonine-protein kinase PAK 1 [K04409; EC 2.7.11.1]
pak2b (115108398): serine/threonine-protein kinase PAK 2 isoform X1 [K04410; EC 2.7.11.1]
115120734: serine/threonine-protein kinase PAK 2-like [K04410; EC 2.7.11.1]
115124799: serine/threonine-protein kinase PAK 2-like [K04410; EC 2.7.11.1]
115144979: serine/threonine-protein kinase PAK 2 [K04410; EC 2.7.11.1]
stk4 (115135215): serine/threonine-protein kinase 4 isoform X1 [K04411]
115125864: serine\/threonine-protein kinase 3-like isoform X1 [K04412]
115101472: mitogen-activated protein kinase kinase kinase kinase 2-like isoform X1 [K04414; EC 2.7.11.1]
115133640: mitogen-activated protein kinase kinase kinase kinase 2-like isoform X1 [K04414; EC 2.7.11.1]
115135466: mitogen-activated protein kinase kinase kinase kinase 2-like isoform X1 [K04414; EC 2.7.11.1]
115138174: mitogen-activated protein kinase kinase kinase kinase 2-like isoform X1 [K04414; EC 2.7.11.1]
115105104: mitogen-activated protein kinase kinase kinase 8-like [K04415; EC 2.7.11.25]
115130447: mitogen-activated protein kinase kinase kinase 8-like [K04415; EC 2.7.11.25]
map3k1 (115118152): mitogen-activated protein kinase kinase kinase 1 isoform X1 [K04416; EC 2.7.11.25]
115147124: mitogen-activated protein kinase kinase kinase 1-like isoform X1 [K04416; EC 2.7.11.25]
map3k9 (115123351): mitogen-activated protein kinase kinase kinase 10-like [K04417; EC 2.7.11.25]
115137098: mitogen-activated protein kinase kinase kinase 10-like [K04418; EC 2.7.11.25]
map3k10 (115141518): mitogen-activated protein kinase kinase kinase 10-like [K04418; EC 2.7.11.25]
115133628: mitogen-activated protein kinase kinase kinase 11-like [K04419; EC 2.7.11.25]
map3k11 (115138163): mitogen-activated protein kinase kinase kinase 11 [K04419; EC 2.7.11.25]
115129705: mitogen-activated protein kinase kinase kinase 2-like [K04420; EC 2.7.11.25]
115133479: mitogen-activated protein kinase kinase kinase 2-like [K04420; EC 2.7.11.25]
115110787: LOW QUALITY PROTEIN: mitogen-activated protein kinase kinase kinase 3-like [K04421; EC 2.7.11.25]
map3k3 (115110791): mitogen-activated protein kinase kinase kinase 3-like [K04421; EC 2.7.11.25]
map3k13 (115125532): mitogen-activated protein kinase kinase kinase 13-like [K04422; EC 2.7.11.25]
115102152: mitogen-activated protein kinase kinase kinase 12-like isoform X1 [K04423; EC 2.7.11.25]
115117395: mitogen-activated protein kinase kinase kinase 12-like [K04423; EC 2.7.11.25]
115131928: mitogen-activated protein kinase kinase kinase 12-like [K04423; EC 2.7.11.25]
115144771: mitogen-activated protein kinase kinase kinase 12-like [K04423; EC 2.7.11.25]
115102748: mitogen-activated protein kinase kinase kinase 20-like [K04424; EC 2.7.11.25]
map3k20 (115103115): mitogen-activated protein kinase kinase kinase 20 isoform X1 [K04424; EC 2.7.11.25]
map3k20a (115109144): mitogen-activated protein kinase kinase kinase 20-like isoform X1 [K04424; EC 2.7.11.25]
115105478: mitogen-activated protein kinase kinase kinase 5-like [K04426; EC 2.7.11.25]
115107688: mitogen-activated protein kinase kinase kinase 5-like [K04426; EC 2.7.11.25]
115139480: mitogen-activated protein kinase kinase kinase 5-like [K04426; EC 2.7.11.25]
115141219: mitogen-activated protein kinase kinase kinase 5-like [K04426; EC 2.7.11.25]
115107660: mitogen-activated protein kinase kinase kinase 7-like isoform X1 [K04427; EC 2.7.11.25]
115138361: mitogen-activated protein kinase kinase kinase 7-like [K04427; EC 2.7.11.25]
115139520: mitogen-activated protein kinase kinase kinase 7-like isoform X1 [K04427; EC 2.7.11.25]
115146354: mitogen-activated protein kinase kinase kinase 7-like [K04427; EC 2.7.11.25]
115118837: mitogen-activated protein kinase kinase kinase 4-like isoform X1 [K04428; EC 2.7.11.25]
115144388: mitogen-activated protein kinase kinase kinase 4-like isoform X1 [K04428; EC 2.7.11.25]
115105842: serine/threonine-protein kinase TAO3-like [K04429; EC 2.7.11.1]
taok2b (115106733): serine/threonine-protein kinase TAO2-like isoform X1 [K04429; EC 2.7.11.1]
taok3a (115111920): serine/threonine-protein kinase TAO3 [K04429; EC 2.7.11.1]
115117088: serine/threonine-protein kinase TAO3-like [K04429; EC 2.7.11.1]
115124981: serine/threonine-protein kinase TAO3-like [K04429; EC 2.7.11.1]
115136734: serine/threonine-protein kinase TAO1 [K04429; EC 2.7.11.1]
115141840: serine/threonine-protein kinase TAO1-like [K04429; EC 2.7.11.1]
115145269: serine/threonine-protein kinase TAO2-like isoform X1 [K04429; EC 2.7.11.1]
115146853: serine/threonine-protein kinase TAO1-like isoform X1 [K04429; EC 2.7.11.1]
115106306: dual specificity mitogen-activated protein kinase kinase 4-like [K04430; EC 2.7.12.2]
115110714: dual specificity mitogen-activated protein kinase kinase 4-like isoform X1 [K04430; EC 2.7.12.2]
115110735: dual specificity mitogen-activated protein kinase kinase 4-like isoform X1 [K04430; EC 2.7.12.2]
115144141: dual specificity mitogen-activated protein kinase kinase 4-like isoform X1 [K04430; EC 2.7.12.2]
115142490: dual specificity mitogen-activated protein kinase kinase 7-like isoform X1 [K04431; EC 2.7.12.2]
115142491: dual specificity mitogen-activated protein kinase kinase 7-like isoform X1 [K04431; EC 2.7.12.2]
map2k6 (115112972): dual specificity mitogen-activated protein kinase kinase 6-like [K04433; EC 2.7.12.2]
115118936: dual specificity mitogen-activated protein kinase kinase 6 [K04433; EC 2.7.12.2]
mapk8ip1b (115112509): mitogen-activated protein kinase 8 interacting protein 1 [K04434]
115115582: mitogen-activated protein kinase 8 interacting protein 1 [K04434]
mapk8ip3 (115109968): mitogen-activated protein kinase 8 interacting protein 3 [K04436]
115145218: mitogen-activated protein kinase 8 interacting protein 3 [K04436]
115124244: filamin-A-like [K04437]
115101125: crk-like protein [K04438]
115104636: adapter molecule crk-like [K04438]
115136075: adapter molecule crk-like [K04438]
115137000: adapter molecule crk-like [K04438]
115141590: adapter molecule crk-like isoform X1 [K04438]
115135849: arrestin red cell [K04439]
115106409: mitogen-activated protein kinase 8 isoform X1 [K04440; EC 2.7.11.24]
115113414: mitogen-activated protein kinase 8-like isoform X1 [K04440; EC 2.7.11.24]
mapk10 (115119601): mitogen-activated protein kinase 10-like [K04440; EC 2.7.11.24]
115128757: mitogen-activated protein kinase 10 [K04440; EC 2.7.11.24]
115130519: mitogen-activated protein kinase 9-like isoform X1 [K04440; EC 2.7.11.24]
115135343: mitogen-activated protein kinase 8-like isoform X1 [K04440; EC 2.7.11.24]
115144005: mitogen-activated protein kinase 8-like isoform X1 [K04440; EC 2.7.11.24]
115146824: mitogen-activated protein kinase 9-like [K04440; EC 2.7.11.24]
115102640: mitogen-activated protein kinase 14A-like [K04441; EC 2.7.11.24]
mapk14a (115102646): mitogen-activated protein kinase 14A isoform X1 [K04441; EC 2.7.11.24]
115105636: mitogen-activated protein kinase 14A-like isoform X1 [K04441; EC 2.7.11.24]
115107039: mitogen-activated protein kinase 12-like isoform X1 [K04441; EC 2.7.11.24]
115107040: mitogen-activated protein kinase 11-like [K04441; EC 2.7.11.24]
mapk12a (115109568): mitogen-activated protein kinase 12-like isoform X1 [K04441; EC 2.7.11.24]
mapk13 (115132056): mitogen-activated protein kinase 13-like [K04441; EC 2.7.11.24]
115132526: mitogen-activated protein kinase 14A-like [K04441; EC 2.7.11.24]
115133058: mitogen-activated protein kinase 12-like [K04441; EC 2.7.11.24]
115133059: mitogen-activated protein kinase 11-like isoform X1 [K04441; EC 2.7.11.24]
115134093: mitogen-activated protein kinase 12-like [K04441; EC 2.7.11.24]
115135470: mitogen-activated protein kinase 14A-like [K04441; EC 2.7.11.24]
115143529: mitogen-activated protein kinase 14A-like [K04441; EC 2.7.11.24]
115111280: MAP kinase-activated protein kinase 5-like isoform X1 [K04442; EC 2.7.11.1]
mapkapk5 (115139689): MAP kinase-activated protein kinase 5 isoform X1 [K04442; EC 2.7.11.1]
115102048: MAP kinase-activated protein kinase 2-like isoform X1 [K04443; EC 2.7.11.1]
115124292: MAP kinase-activated protein kinase 2-like [K04443; EC 2.7.11.1]
115131842: MAP kinase-activated protein kinase 2-like [K04443; EC 2.7.11.1]
115131462: MAP kinase-activated protein kinase 3-like [K04444; EC 2.7.11.1]
115137994: MAP kinase-activated protein kinase 2-like [K04444; EC 2.7.11.1]
115142321: MAP kinase-activated protein kinase 2-like [K04444; EC 2.7.11.1]
115143340: MAP kinase-activated protein kinase 3-like [K04444; EC 2.7.11.1]
115138839: ribosomal protein S6 kinase alpha-5-like [K04445; EC 2.7.11.1]
rps6ka5 (115146760): ribosomal protein S6 kinase alpha-5-like [K04445; EC 2.7.11.1]
115131822: nuclear factor of activated T-cells, cytoplasmic 1-like [K04446]
115102911: transcription factor AP-1 [K04448]
115108486: transcription factor AP-1 [K04448]
115114614: transcription factor AP-1 [K04448]
june (115128074): transcription factor AP-1 [K04448]
jun (115145482): transcription factor AP-1 [K04448]
atf2 (115109253): cyclic AMP-dependent transcription factor ATF-2 [K04450]
115133606: tumor protein p53 [K04451]
tp53 (115135425): cellular tumor antigen p53 isoform X1 [K04451]
115138149: tumor protein p53 [K04451]
ddit3 (115119825): DNA damage-inducible transcript 3 [K04452]
115135327: DNA damage-inducible transcript 3 [K04452]
115111166: myocyte-specific enhancer factor 2C-like [K04454]
hspb1 (115105394): heat shock protein beta-1 [K04455]
115105841: heat shock protein beta-1-like [K04455]
115125046: heat shock protein beta-1-like [K04455]
akt3b (115103843): RAC-gamma serine/threonine-protein kinase-like [K04456; EC 2.7.11.1]
115103883: RAC-gamma serine/threonine-protein kinase-like [K04456; EC 2.7.11.1]
115107835: RAC-alpha serine/threonine-protein kinase isoform X1 [K04456; EC 2.7.11.1]
115135438: RAC-beta serine/threonine-protein kinase-like [K04456; EC 2.7.11.1]
akt2 (115136593): RAC-beta serine/threonine-protein kinase-like isoform X1 [K04456; EC 2.7.11.1]
115138454: RAC-alpha serine/threonine-protein kinase-like isoform X1 [K04456; EC 2.7.11.1]
115139339: RAC-alpha serine/threonine-protein kinase-like isoform X1 [K04456; EC 2.7.11.1]
115141982: RAC-beta serine/threonine-protein kinase [K04456; EC 2.7.11.1]
akt3a (115144345): RAC-gamma serine/threonine-protein kinase [K04456; EC 2.7.11.1]
115146263: RAC-alpha serine/threonine-protein kinase [K04456; EC 2.7.11.1]
115146827: RAC-beta serine/threonine-protein kinase-like [K04456; EC 2.7.11.1]
115105709: protein phosphatase 1A-like [K04457; EC 3.1.3.16]
ppm1ab (115107857): protein phosphatase 1A-like [K04457; EC 3.1.3.16]
ppm1nb (115135774): protein phosphatase 1A-like [K04457; EC 3.1.3.16]
115137084: protein phosphatase 1A-like [K04457; EC 3.1.3.16]
ppm1a (115138566): protein phosphatase 1A [K04457; EC 3.1.3.16]
115141454: protein phosphatase 1A-like [K04457; EC 3.1.3.16]
115146166: protein phosphatase 1A isoform X1 [K04457; EC 3.1.3.16]
115102101: dual specificity protein phosphatase 7-like [K04459; EC 3.1.3.16, 3.1.3.48]
115105907: dual specificity protein phosphatase 4-like [K04459; EC 3.1.3.16, 3.1.3.48]
dusp5 (115114952): dual specificity protein phosphatase 5 [K04459; EC 3.1.3.16, 3.1.3.48]
115118137: dual specificity protein phosphatase 7-like [K04459; EC 3.1.3.16, 3.1.3.48]
115119546: dual specificity protein phosphatase 16-like [K04459; EC 3.1.3.16, 3.1.3.48]
115125977: dual specificity protein phosphatase 4-like [K04459; EC 3.1.3.16, 3.1.3.48]
115126560: dual specificity protein phosphatase 7-like [K04459; EC 3.1.3.16, 3.1.3.48]
115131889: dual specificity protein phosphatase 7-like [K04459; EC 3.1.3.16, 3.1.3.48]
115134484: dual specificity protein phosphatase 8-like isoform X1 [K04459; EC 3.1.3.16, 3.1.3.48]
dusp2 (115140209): dual specificity protein phosphatase 2-like [K04459; EC 3.1.3.16, 3.1.3.48]
115144762: dual specificity protein phosphatase 8-like isoform X1 [K04459; EC 3.1.3.16, 3.1.3.48]
115122149: LOW QUALITY PROTEIN: serine/threonine-protein phosphatase 5-like [K04460; EC 3.1.3.16]
115120772: protein phosphatase 1B-like [K04461; EC 3.1.3.16]
115144075: protein phosphatase 1B-like isoform X1 [K04461; EC 3.1.3.16]
ppm1ba (115144353): protein phosphatase 1B isoform X1 [K04461; EC 3.1.3.16]
115136895: histone-lysine N-methyltransferase MECOM-like isoform X1 [K04462; EC 2.1.1.367]
115141695: histone-lysine N-methyltransferase MECOM-like isoform X1 [K04462; EC 2.1.1.367]
mapk7 (115113193): mitogen-activated protein kinase 7 [K04464; EC 2.7.11.24]
115104159: mitogen-activated protein kinase kinase kinase 14-like isoform X1 [K04466; EC 2.7.11.25]
115106439: uncharacterized protein LOC115106439 [K04466; EC 2.7.11.25]
115110305: mitogen-activated protein kinase kinase kinase 14-like isoform X1 [K04466; EC 2.7.11.25]
115106499: inhibitor of nuclear factor kappa-B kinase subunit alpha-like [K04467; EC 2.7.11.10]
115106755: inhibitor of nuclear factor kappa-B kinase subunit alpha-like isoform X1 [K04467; EC 2.7.11.10]
115143915: inhibitor of nuclear factor kappa-B kinase subunit alpha-like [K04467; EC 2.7.11.10]
115110042: serine/threonine-protein kinase NLK2-like [K04468; EC 2.7.11.24]
115115928: serine/threonine-protein kinase NLK [K04468; EC 2.7.11.24]
nlk2 (115141941): serine/threonine-protein kinase NLK [K04468; EC 2.7.11.24]
115145267: serine/threonine-protein kinase NLK2-like [K04468; EC 2.7.11.24]
nfkb2 (115113290): nuclear factor of kappa light polypeptide gene enhancer in B-cells 2 [K04469]
nfkb2 (115136526): nuclear factor of kappa light polypeptide gene enhancer in B-cells 2 [K04469]
115111931: interleukin 1 beta [K04519]
115115548: interleukin 1 beta [K04519]
115117458: interleukin 1 beta [K04519]
il1b (115128854): interleukin 1 beta [K04519]
115104644: insulin [K04526]
115124592: insulin [K04526]
115129128: insulin [K04526]
115102893: insulin receptor-like [K04527; EC 2.7.10.1]
115145273: insulin receptor-like [K04527; EC 2.7.10.1]
115103031: TGF-beta receptor type-1-like [K04674; EC 2.7.11.30]
115104841: TGF-beta receptor type-1-like [K04674; EC 2.7.11.30]
115114475: TGF-beta receptor type-1-like [K04674; EC 2.7.11.30]
115130252: TGF-beta receptor type-1-like isoform X1 [K04674; EC 2.7.11.30]
115106766: interleukin 1 receptor accessory protein [K04723]
myd88 (115126380): myeloid differentiation primary response protein MyD88 [K04729]
irak1 (115121977): interleukin-1 receptor-associated kinase 1-like [K04730; EC 2.7.11.1]
irak4 (115134409): interleukin-1 receptor-associated kinase 4 [K04733; EC 2.7.11.1]
115133625: transcription factor p65 [K04735]
115138159: transcription factor p65 [K04735]
cacna1bb (115146882): voltage-dependent calcium channel N type alpha-1B [K04849]
115107174: voltage-dependent calcium channel T type alpha-1G [K04854]
cacna1g (115144109): voltage-dependent calcium channel T type alpha-1G [K04854]
cacna1sa (115142918): dihydropyridine-sensitive L-type skeletal muscle calcium channel subunit alpha-1-like [K04857]
115109800: voltage-dependent calcium channel alpha-2/delta-1 [K04858]
cacna2d1 (115125157): voltage-dependent calcium channel alpha-2/delta-1 [K04858]
cacna2d2a (115136432): voltage-dependent calcium channel alpha-2/delta-2 [K04859]
cacna2d2b (115142736): voltage-dependent calcium channel alpha-2/delta-2 [K04859]
115131688: voltage-dependent calcium channel subunit alpha-2/delta-3-like [K04860]
115143707: LOW QUALITY PROTEIN: voltage-dependent calcium channel subunit alpha-2/delta-3-like [K04860]
cacna2d4 (115134451): voltage-dependent calcium channel alpha-2/delta-4 [K04861]
115144843: voltage-dependent calcium channel alpha-2/delta-4 [K04861]
115105159: voltage-dependent calcium channel beta-2 [K04863]
cacnb2a (115130386): voltage-dependent calcium channel beta-2 [K04863]
115103562: voltage-dependent calcium channel gamma-1 subunit-like [K04866]
115121474: voltage-dependent calcium channel gamma-3 [K04868]
115103560: voltage-dependent calcium channel gamma-4 subunit-like [K04869]
115131653: voltage-dependent calcium channel gamma-6 subunit-like [K04871]
115122421: voltage-dependent calcium channel gamma-7 subunit-like [K04872]
115123378: voltage-dependent calcium channel gamma-7 subunit-like [K04872]
erbb2 (115106706): receptor tyrosine-protein kinase erbB-2 [K05083; EC 2.7.10.1]
115101911: receptor tyrosine-protein kinase erbB-3-like [K05084; EC 2.7.10.1]
115132497: receptor tyrosine-protein kinase erbB-3-like [K05084; EC 2.7.10.1]
115139933: receptor tyrosine-protein kinase erbB-3-like [K05084; EC 2.7.10.1]
115142324: LOW QUALITY PROTEIN: receptor tyrosine-protein kinase erbB-3-like [K05084; EC 2.7.10.1]
115111274: receptor tyrosine-protein kinase erbB-4-like [K05085; EC 2.7.10.1]
115109402: insulin-like growth factor 1 receptor [K05087; EC 2.7.10.1]
igf1ra (115134267): LOW QUALITY PROTEIN: insulin-like growth factor 1 receptor [K05087; EC 2.7.10.1]
115129341: platelet-derived growth factor receptor beta-like isoform X1 [K05089; EC 2.7.10.1]
pdgfrb (115130536): platelet-derived growth factor receptor beta-like isoform X1 [K05089; EC 2.7.10.1]
115135457: platelet-derived growth factor receptor beta-like isoform X1 [K05089; EC 2.7.10.1]
115119303: macrophage colony-stimulating factor 1 receptor 1-like [K05090; EC 2.7.10.1]
115129329: macrophage colony-stimulating factor 1 receptor 1-like isoform X1 [K05090; EC 2.7.10.1]
115130535: macrophage colony-stimulating factor 1 receptor 1-like isoform X1 [K05090; EC 2.7.10.1]
115135458: macrophage colony-stimulating factor 1 receptor 1-like isoform X1 [K05090; EC 2.7.10.1]
115108535: mast/stem cell growth factor receptor Kit-like isoform X1 [K05091; EC 2.7.10.1]
kita (115145128): mast/stem cell growth factor receptor Kit isoform X1 [K05091; EC 2.7.10.1]
flt3 (115104944): receptor-type tyrosine-protein kinase FLT3-like isoform X1 [K05092; EC 2.7.10.1]
115130124: receptor-type tyrosine-protein kinase FLT3-like isoform X1 [K05092; EC 2.7.10.1]
115106751: fibroblast growth factor receptor 2-like isoform X1 [K05093; EC 2.7.10.1]
115135375: fibroblast growth factor receptor 2-like [K05093; EC 2.7.10.1]
115105498: fibroblast growth factor receptor 4-like [K05095; EC 2.7.10.1]
115135947: fibroblast growth factor receptor 4-like [K05095; EC 2.7.10.1]
115129422: LOW QUALITY PROTEIN: vascular endothelial growth factor receptor kdr-like [K05096; EC 2.7.10.1]
115130123: vascular endothelial growth factor receptor 1-like [K05096; EC 2.7.10.1]
115130649: vascular endothelial growth factor receptor kdr-like [K05096; EC 2.7.10.1]
kdr (115145130): vascular endothelial growth factor receptor 2 isoform X1 [K05098; EC 2.7.10.1]
115109662: hepatocyte growth factor receptor-like [K05099; EC 2.7.10.1]
met (115134836): hepatocyte growth factor receptor-like [K05099; EC 2.7.10.1]
epha2b (115102256): ephrin type-A receptor 2-like [K05103; EC 2.7.10.1]
115132238: ephrin type-A receptor 2-like isoform X1 [K05103; EC 2.7.10.1]
115136296: ephrin type-A receptor 2-like isoform X1 [K05103; EC 2.7.10.1]
115143454: ephrin type-A receptor 2-like isoform X1 [K05103; EC 2.7.10.1]
tek (115121464): tyrosine-protein kinase receptor Tie-2-like [K05121; EC 2.7.10.1]
115113390: proto-oncogene tyrosine-protein kinase receptor Ret-like isoform X1 [K05126; EC 2.7.10.1]
ret (115135308): proto-oncogene tyrosine-protein kinase receptor Ret-like isoform X1 [K05126; EC 2.7.10.1]
115129213: vascular endothelial growth factor A-like [K05448]
gdnfa (115125352): glial cell line-derived neurotrophic factor [K05452]
csf1a (115142586): macrophage colony-stimulating factor 1 [K05453]
115142936: macrophage colony-stimulating factor 1 [K05453]
115107064: insulin-like growth factor 1 [K05459]
115133034: insulin-like growth factor 1 [K05459]
115123754: hepatocyte growth factor-like [K05460]
115134744: hepatocyte growth factor-like [K05460]
115122962: ephrin-A2-like [K05462]
115128200: ephrin-A3-like [K05462]
cdc25b (115123289): M-phase inducer phosphatase 1-like [K05866; EC 3.1.3.48]
115127183: M-phase inducer phosphatase 2-like isoform X1 [K05866; EC 3.1.3.48]
115103908: calcineurin subunit B type 1 [K06268]
115127376: calcineurin subunit B type 1-like [K06268]
ikbkb (115140184): inhibitor of nuclear factor kappa-B kinase subunit beta [K07209; EC 2.7.11.10]
115109544: GTPase KRas [K07827]
115134119: GTPase KRas [K07827]
rras (115109983): ras-related protein R-Ras-like [K07830]
115112448: ras-related protein R-Ras2 [K07830]
115112562: ras-related protein R-Ras2-like [K07830]
115145229: ras-related protein R-Ras-like [K07830]
115129686: ras-related protein M-Ras-like [K07831]
115133651: ras-related protein M-Ras [K07831]
rac2 (115104321): Ras-related C3 botulinum toxin substrate 2 [K07860]
115115733: Ras-related C3 botulinum toxin substrate 3 [K07861]
rac3 (115144251): Ras-related C3 botulinum toxin substrate 3 [K07861]
rapgef2 (115129556): Rap guanine nucleotide exchange factor 2 [K08018]
115130821: Rap guanine nucleotide exchange factor 2 [K08018]
araf (115111809): serine/threonine-protein kinase A-Raf-like [K08845; EC 2.7.11.1]
115140270: serine/threonine-protein kinase A-Raf-like isoform X1 [K08845; EC 2.7.11.1]
rasgrf2b (115111946): ras-specific guanine nucleotide-releasing factor 2 isoform X1 [K12326]
115138165: RAS guanyl-releasing protein 2-like isoform X1 [K12361]
115113248: ras guanyl-releasing protein 3-like isoform X1 [K12362]
115101394: transforming growth factor beta-1 [K13375]
115135570: transforming growth factor beta-1 [K13375]
115106696: transforming growth factor beta-2 [K13376]
tgfb5 (115130946): transforming growth factor beta-2 [K13376]
115141421: transforming growth factor beta-2 [K13376]
115122909: transforming growth factor beta-3 [K13377]
115138506: transforming growth factor beta-3 [K13377]
115146230: transforming growth factor beta-3 [K13377]
igf2b (115134630): insulin-like growth factor 2 [K13769]
115103208: cytosolic phospholipase A2-like isoform X1 [K16342; EC 3.1.1.4]
115113873: cytosolic phospholipase A2 epsilon-like [K16342; EC 3.1.1.4]
pla2g4ab (115118189): cytosolic phospholipase A2-like [K16342; EC 3.1.1.4]
115124277: cytosolic phospholipase A2 epsilon-like isoform X1 [K16342; EC 3.1.1.4]
115125526: cytosolic phospholipase A2 gamma-like [K16342; EC 3.1.1.4]
115136344: cytosolic phospholipase A2 zeta-like [K16342; EC 3.1.1.4]
115145305: cytosolic phospholipase A2-like isoform X1 [K16342; EC 3.1.1.4]
115101351: ribosomal protein S6 kinase alpha-4-like [K16510; EC 2.7.11.1]
115135603: ribosomal protein S6 kinase alpha-4-like isoform X1 [K16510; EC 2.7.11.1]
115109641: nuclear factor of activated T-cells, cytoplasmic 3-like [K17333]
115121371: mitogen-activated protein kinase kinase kinase 21-like isoform X1 [K17534; EC 2.7.11.25]
map3k21 (115144327): mitogen-activated protein kinase kinase kinase 21-like isoform X1 [K17534; EC 2.7.11.25]
115106457: dual specificity protein phosphatase 3-like [K17614; EC 3.1.3.16, 3.1.3.48]
115144385: dual specificity protein phosphatase 3-like [K17614; EC 3.1.3.16, 3.1.3.48]
115145209: dual specificity protein phosphatase 3-like [K17614; EC 3.1.3.16, 3.1.3.48]
115134483: tyrosine-protein phosphatase non-receptor type 5-like [K18018; EC 3.1.3.48]
115144763: tyrosine-protein phosphatase non-receptor type 5-like [K18018; EC 3.1.3.48]
115117651: tyrosine-protein phosphatase non-receptor type 7-like isoform X1 [K18019; EC 3.1.3.48]
115132156: tyrosine-protein phosphatase non-receptor type 7-like [K18019; EC 3.1.3.48]
115129521: fibroblast growth factor 2-like isoform X1 [K18497]
115130781: fibroblast growth factor 2-like [K18497]
115107592: dual specificity protein phosphatase 10-like [K20216; EC 3.1.3.16, 3.1.3.48]
dusp10 (115139659): dual specificity protein phosphatase 10 [K20216; EC 3.1.3.16, 3.1.3.48]
dusp1 (115123656): dual specificity protein phosphatase 1 isoform X1 [K21278; EC 3.1.3.16, 3.1.3.48]
115109668: dual specificity protein phosphatase 6-like [K21946; EC 3.1.3.16, 3.1.3.48]
dusp6 (115133963): dual specificity protein phosphatase 6 [K21946; EC 3.1.3.16, 3.1.3.48]
115134046: fibroblast growth factor 23-like [K22428]
fgf21 (115106193): fibroblast growth factor 21 [K22429]
fgf19 (115112093): fibroblast growth factor 19 [K22603]

Name of this pathway: MAPK signaling pathway - Oncorhynchus nerka (sockeye salmon)
KEGG pathway one04010
